Sulfur metabolism in Simiaoa sunii
Subsystem of 2763672.3 (emmamglass/ProbioticsAndWomensHealth), a genome-scale metabolic model of Simiaoa sunii. It holds 3 reactions and 5 genes.
The model file names no subsystems; reactions are grouped by the subsystem or pathway that their identifiers have in BiGG, VMH, KEGG or MetaCyc, so a group may be only a fragment of its pathway.
Identifiers like pam:PANA_1376 are KEGG genes, often of other species, which seem to stand in for this genome's matching genes.

1. alkanesulfonate, reduced-FMN:oxygen oxidoreductase, EC 1.14.14.5
   Alkanesulfonate + O2 + FMNH2 ⇌ FMN + Sulfite + RCHO + H2O  (cytosol)
   Genes: pam:PANA_1376 or cfon:HZU75_16575

2. 3'-Phospho-5'-Adenylyl Sulfate 3'-Phosphohydrolase, EC 3.1.3.7
   H2O + 3-phosphoadenylylsulfate → Phosphate + APS  (cytosol)
   Genes: byl:A4V09_11650 or cle:Clole_1254 or eti:RSTT_211

3. L-Homocysteine Hydrogen-Sulfide-Lyase (Deaminating; 2-Oxobutanoate-Forming), EC 4.4.1.2
   H2O + Homocysteine → NH3 + H+ + 2-Oxobutyrate + H2S  (cytosol)

Genes: pam:PANA_1376, cfon:HZU75_16575, byl:A4V09_11650, cle:Clole_1254, eti:RSTT_211